L-lysine degradation via saccharopine pathway in Gigaspora rosea

Class: Amino-acid degradation. Proteins placed by automatic annotation (unreviewed entries).

Other members. Genes: C2G38_2283091 (A0A397U3B1)
